Organism: Caballeronia choica. Proteins placed by automatic annotation (unreviewed entries).

Member: glutathione gamma-glutamate hydrolase (EC 3.4.19.13); gamma-glutamyltransferase (EC 2.3.2.2). Genes: AWB68_05201 (A0A158K8J9)
  glutathione + H2O = L-cysteinylglycine + L-glutamate [RHEA:28807]
  an N-terminal (5-L-glutamyl)-[peptide] + an alpha-amino acid = 5-L-glutamyl amino acid + an N-terminal L-alpha-aminoacyl-[peptide] [RHEA:23904]
  an S-substituted glutathione + H2O = an S-substituted L-cysteinylglycine + L-glutamate [RHEA:59468]
Member: glutathione gamma-glutamate hydrolase (EC 3.4.19.13); gamma-glutamyltransferase (EC 2.3.2.2). Genes: AWB68_02735 (A0A158IIS0)
  an S-substituted glutathione + H2O = an S-substituted L-cysteinylglycine + L-glutamate [RHEA:59468]
  an N-terminal (5-L-glutamyl)-[peptide] + an alpha-amino acid = 5-L-glutamyl amino acid + an N-terminal L-alpha-aminoacyl-[peptide] [RHEA:23904]
  glutathione + H2O = L-cysteinylglycine + L-glutamate [RHEA:28807]
Member: glutathione gamma-glutamate hydrolase (EC 3.4.19.13); gamma-glutamyltransferase (EC 2.3.2.2). Genes: AWB68_04604 (A0A158K0M3)
  an S-substituted glutathione + H2O = an S-substituted L-cysteinylglycine + L-glutamate [RHEA:59468]
  glutathione + H2O = L-cysteinylglycine + L-glutamate [RHEA:28807]
  an N-terminal (5-L-glutamyl)-[peptide] + an alpha-amino acid = 5-L-glutamyl amino acid + an N-terminal L-alpha-aminoacyl-[peptide] [RHEA:23904]

Pathway: glutathione metabolism (sulfur metabolism) in Caballeronia choica.
